Dimethylallyl diphosphate biosynthesis in Novacetimonas maltaceti

Class: Isoprenoid biosynthesis. Proteins placed by automatic annotation (unreviewed entries).

Sub-pathway: dimethylallyl diphosphate from (2E)-4-hydroxy-3-methylbutenyl diphosphate
Step 1 of 1: 4-hydroxy-3-methylbut-2-enyl diphosphate reductase (EC 1.17.7.4). Genes: ispH (KMAL_04970, A0A2S3W4D8)
  isopentenyl diphosphate + 2 oxidized [2Fe-2S]-[ferredoxin] + H2O = (2E)-4-hydroxy-3-methylbut-2-enyl diphosphate + 2 reduced [2Fe-2S]-[ferredoxin] + 2 H(+) [RHEA:24488]
  dimethylallyl diphosphate + 2 oxidized [2Fe-2S]-[ferredoxin] + H2O = (2E)-4-hydroxy-3-methylbut-2-enyl diphosphate + 2 reduced [2Fe-2S]-[ferredoxin] + 2 H(+) [RHEA:24825]
